Acetoin degradation in Thalassospira mesophila

Class: Ketone degradation. Proteins placed by automatic annotation (unreviewed entries).

Other members. Genes: TMES_08960 (A0A1Y2L0W6)
